Selenocysteinyl-tRNA(Sec) biosynthesis in Lachancea lanzarotensis

Class: Aminoacyl-tRNA biosynthesis. Proteins placed by automatic annotation (unreviewed entries).

Other members. Genes: LALA0_S02e08966g (A0A0C7MMV2), LALA0_S09e01046g (A0A0C7N730)
